Glycerol fermentation in Sugiyamaella lignohabitans

Class: Polyol metabolism. Proteins placed by automatic annotation (unreviewed entries).

Sub-pathway: glycerone phosphate from glycerol (oxidative route)
Step 2 of 2: glycerone kinase (EC 2.7.1.29); triokinase (EC 2.7.1.28). Genes: DAK2 (AWJ20_3444, A0A161HHZ4), DAK1 (AWJ20_4503, A0A167CGZ2), DAK1 (AWJ20_2310, A0A167F1I1)
  dihydroxyacetone + ATP = dihydroxyacetone phosphate + ADP + H(+) [RHEA:15773]
  D-glyceraldehyde + ATP = D-glyceraldehyde 3-phosphate + ADP + H(+) [RHEA:13941]
